Organism: Gossypium hirsutum
Source: MapMan bin assignment (PLAZA 5.0)

Genes assigned to this bin (2):
- Gohir.A07G001000
- Gohir.D07G001400

MapMan bin: RNA processing > pre-mRNA splicing > spliceosome-associated non-snRNP MOS4-associated complex (MAC) > recruitment to spliceosome > arginine methyltransferase (PRMT5/CAU1)
Identifier: 16.2.5.3.1
Parent bin: RNA processing > pre-mRNA splicing > spliceosome-associated non-snRNP MOS4-associated complex (MAC) > recruitment to spliceosome
